Organism: Magnolia biondii
Source: MapMan bin assignment (PLAZA 5.0)

Genes assigned to this bin (1):
- MBI18_g10579_MAGBIO

MapMan bin: Amino acid metabolism > biosynthesis > glutamate family > glutamate-derived amino acids > arginine > ornithine carbamoyltransferase
Identifier: 4.1.1.1.2.2
Parent bin: Amino acid metabolism > biosynthesis > glutamate family > glutamate-derived amino acids > arginine
